Organism: Paenibacillus contaminans. Proteins placed by automatic annotation (unreviewed entries).

Sub-pathway: S-adenosylmethioninamine from S-adenosyl-L-methionine
Step 1 of 1: adenosylmethionine decarboxylase (EC 4.1.1.50). Genes: speH (DQG23_08300, A0A329MVW7)
  S-adenosyl-L-methionine + H(+) = S-adenosyl 3-(methylsulfanyl)propylamine + CO2 [RHEA:15981]

Pathway: S-adenosylmethioninamine biosynthesis (amine and polyamine biosynthesis) in Paenibacillus contaminans.
